FMN biosynthesis in Actinoplanes italicus

Class: Cofactor biosynthesis. Proteins placed by automatic annotation (unreviewed entries).

Sub-pathway: FMN from riboflavin (ATP route)
Step 1 of 1: riboflavin kinase (EC 2.7.1.26); FAD synthase (EC 2.7.7.2). Genes: CLV67_106349 (A0A2T0KE31)
  riboflavin + ATP = FMN + ADP + H(+) [RHEA:14357]
  FMN + ATP + H(+) = FAD + diphosphate [RHEA:17237]
